Pex19
Organism: Mus musculus (translated from human by orthology)
Identifier: Q8VCI5
Protein name: Peroxisomal biogenesis factor 19

Regulation collected from pathway and interaction resources:
- Pex3 (Peroxisomal biogenesis factor 3) activates Pex19 [HINT, HPRD, HuRI, IntAct, Lit-BM-17, MPPI, SIGNOR, SPIKE; PMID 10430017, 10704444, 11390669, 11883941, 12096124, 16280322, 20554521, 21102411, 25007327, 25502805, 29997244, 31467278, 33961781, 35271311, 37398436, 38225382, 16189514, 25416956, 27107012, 31515488, 32296183, 32814053, 26186194, 15007061]
- Foxp3 (Forkhead box protein P3) regulates transcription of Pex19 [HTRIdb; PMID 20554955]
- Myc (Myc proto-oncogene protein) represses transcription of Pex19 [TFactS; PMID 11085504]
- Binding partners, no direction known: Abcd1 [HINT, HPRD, Lit-BM-17; PMID 10777694, 11883941, 20531392]; Abcd2 [HINT, HPRD, Lit-BM-17, SPIKE; PMID 10704444, 10777694, 11883941, 17145710]; Abcd3 [BioGRID, HINT, HPRD, IntAct, Lit-BM-17, SPIKE; PMID 11453642, 10704444, 10777694, 11883941, 14709540, 21102411, 16189514]; Cdkn2b [HPRD, SPIKE; PMID 16582619, 11259404]; Egfr [HINT, SPIKE; PMID 15657067, 34591642, 17145710]; Il23a [HuRI, IntAct; PMID 25416956, 32296183]; Pex10 [HINT, HPRD, Lit-BM-17, SPIKE; PMID 10704444, 11390669, 12096124, 16189514]; Pex11a [HPRD, SPIKE; PMID 10704444, 16189514]; Pex11b [HINT, HPRD, IntAct, Lit-BM-17, SPIKE; PMID 10704444, 11390669, 12096124, 14709540, 20531392, 29997244, 31467278, 37398436, 25416956, 32814053, 16189514]; Pex12 [HINT, HPRD, Lit-BM-17, SPIKE; PMID 10704444, 11390669, 12096124, 17145710]; Pex13 [HINT, HPRD, IntAct, Lit-BM-17, SPIKE; PMID 10704444, 11390669, 12096124, 20531392, 17145710]; Pex14 [HINT, HPRD, IntAct, Lit-BM-17, SPIKE; PMID 10704444, 12096124, 19197237, 21525035, 29997244, 31467278, 37398436, 16189514]; Pex16 [HINT, HPRD, IntAct, Lit-BM-17, SPIKE; PMID 11390669, 12096124, 14709540, 20531392, 29997244, 31467278, 33961781, 37398436, 10704444, 25416956, 32814053, 26186194, 16189514]; Pex26 [HINT, HuRI, IntAct; PMID 20531392, 30366024, 32296183]; Pmp22 [HPRD, SPIKE; PMID 10704444, 16189514]; Ppib [HuRI, IntAct; PMID 25416956, 32296183]; Pxmp2 [BioGRID, HINT, IntAct; PMID 11590176, 14709540, 21102411, 33961781]; Slc25a17 [HINT, HPRD, IntAct, Lit-BM-17, SPIKE; PMID 10704444, 11402059, 14709540, 16189514]; Smad2 [HPRD, SPIKE; PMID 15231748]